Pathway: Circadian rhythm - Cebus imitator (Panamanian white-faced capuchin)
KEGG pathway cimi04710
Organism: Cebus imitator (Panamanian white-faced capuchin) (Eukaryotes > Animals > Mammals > Primates)
The steps and any description are KEGG's general ones. This genome's genes are matched to them by orthology.
Class: Organismal Systems > Environmental adaptation

Circadian rhythm is an internal biological clock, which enables to sustain an approximately 24-hour rhythm in the absence of environmental cues. In mammals, the circadian clock mechanism consists of cell-autonomous transcription-translation feedback loops that drive rhythmic, 24-hour expression patterns of core clock components. The first negative feedback loop is a rhythmic transcription of period genes (PER1, PER2, and PER3) and chryptochrome genes (CRY1 and CRY2). PER and CRY proteins form a heterodimer, which acts on the CLOCK/BMAL1 heterodimer to repress its own transcription. PER and CRY proteins are phosphorylated by casein kinase epsilon (CKIepsilon), which leads to degradation and restarting of the cycle. The second loop is a positive feedback loop driven by the CLOCK/BMAL1 heterodimer, which initiates transcription of target genes containing E-box cis-regulatory enhancer sequences.

Interactions and regulation (reference wiring, genes placed by orthology)
  Key: -> activation, -| inhibition, => induced expression, =| repressed expression, --- binding, -+- dissociation, ..> indirect effect, -/- lost interaction, ... state change.
  RORA/RORB/RORC is linked to NFIL3, BMAL1 and CRY2/CRY1 (relation type not given)
  CREB1 is linked to PER1/PER2/PER3 (relation type not given)
  NR1D1/NR1D2 is linked to NFIL3, BMAL1 and CRY2/CRY1 (relation type not given)
  NFIL3 is linked to RORA/RORB/RORC, NR1D1/NR1D2 and PER1/PER2/PER3 (relation type not given)
  BHLHE40/BHLHE41 is linked to BMAL1 (relation type not given)
  DBP is linked to RORA/RORB/RORC, NR1D1/NR1D2 and PER1/PER2/PER3 (relation type not given)
  The complex of CRY2/CRY1 + PER2 + CSNK1D/108289508 [CSNK1E] is linked to the complex of BMAL1 + CLOCK/NPAS2 (relation type not given)
  The complex of BMAL1 + CLOCK/NPAS2 is linked to CRY2/CRY1, PER1/PER2/PER3, BHLHE40/BHLHE41, DBP and NR1D1/NR1D2 (relation type not given)
  CSNK1D/108289508 [CSNK1E] is linked to PER1/PER2/PER3 (relation type not given)
  The complex of RBX1 group (RBX1, CUL1, SKP1, 108300593 [SKP1], 108300927 [SKP1], 108312668 [SKP1], 108313560 [SKP1]) + BTRC/FBXW11 is linked to PER1/PER2/PER3 (relation type not given)
  The complex of RBX1 group + 108307114 [FBXL21] is linked to CRY2/CRY1 (relation type not given)
  108307114 [FBXL21] is linked to FBXL3 (relation type not given)
  The complex of RBX1 group + FBXL3 is linked to CRY2/CRY1 (relation type not given)
  PRKAA1 group (PRKAA1, PRKAA2, PRKAB1, PRKAB2, PRKAG2, PRKAG3, PRKAG1) is linked to CRY2/CRY1 (relation type not given)

Genes
  CLOCK (108312351): circadian locomoter output cycles protein kaput isoform X1 [K02223; EC 2.3.1.48]
  CRY2 (108304883): cryptochrome [K02295]
  CRY1 (108312850): cryptochrome [K02295]
  BMAL1 (108302235): aryl hydrocarbon receptor nuclear translocator-like protein 1 [K02296]
  PER2 (108310692): period circadian protein homolog 2 [K02633]
  108300593: S-phase kinase-associated protein 1-like [K03094]
  108300927: S-phase kinase-associated protein 1-like [K03094]
  SKP1 (108307146): S-phase kinase-associated protein 1 [K03094]
  108312668: S-phase kinase-associated protein 1-like [K03094]
  108313560: LOW QUALITY PROTEIN: S-phase kinase-associated protein 1-like [K03094]
  CUL1 (108285616): cullin-1 [K03347]
  BTRC (108306336): F-box/WD repeat-containing protein 1A isoform X1 [K03362]
  FBXW11 (108317318): F-box/WD repeat-containing protein 11 isoform X1 [K03362]
  NR1D1 (108281510): nuclear receptor subfamily 1 group D member 1 [K03728]
  BHLHE40 (108292031): class B basic helix-loop-helix protein 2 [K03729]
  BHLHE41 (108288171): class B basic helix-loop-helix protein 3 [K03730]
  RBX1 (108290508): E3 ubiquitin-protein ligase RBX1 [K03868; EC 2.3.2.32]
  CREB1 (108316708): cyclic AMP-responsive element-binding protein 1 isoform X1 [K05870]
  PRKAA1 (108307684): 5'-AMP-activated protein kinase catalytic subunit alpha-1 isoform X1 [K07198; EC 2.7.11.31]
  PRKAA2 (108314880): 5'-AMP-activated protein kinase catalytic subunit alpha-2 [K07198; EC 2.7.11.31]
  PRKAB1 (108290415): 5'-AMP-activated protein kinase subunit beta-1 [K07199]
  PRKAB2 (108293690): 5'-AMP-activated protein kinase subunit beta-2 isoform X1 [K07199]
  PRKAG2 (108297422): 5'-AMP-activated protein kinase subunit gamma-2 isoform X1 [K07200]
  PRKAG3 (108309073): 5'-AMP-activated protein kinase subunit gamma-3 [K07200]
  PRKAG1 (108316036): 5'-AMP-activated protein kinase subunit gamma-1 [K07200]
  NR1D2 (108299879): nuclear receptor subfamily 1 group D member 2 [K08531]
  RORA (108295939): RAR-related orphan receptor alpha [K08532]
  RORB (108314328): RAR-related orphan receptor beta [K08533]
  RORC (108316408): RAR-related orphan receptor gamma [K08534]
  CSNK1D (108301626): casein kinase I isoform X4 [K08959; EC 2.7.11.1]
  108289508: casein kinase I isoform X1 [K08960; EC 2.7.11.1]
  NPAS2 (108317445): neuronal PAS domain-containing protein 2 [K09026]
  DBP (108283884): albumin D box-binding protein [K09056]
  NFIL3 (108304298): nuclear factor, interleukin 3 regulated [K09059]
  FBXL3 (108282827): F-box and leucine-rich repeat protein 3 [K10269]
  108307114: F-box and leucine-rich repeat protein 21 [K10287]
  PER1 (108306537): period circadian protein homolog 1 isoform X1 [K21944]
  PER3 (108282440): period circadian protein homolog 3 isoform X1 [K21945]
